acetaldehyde biosynthesis I

Organism: Brassica rapa FPsc
Source: Brapa_fpscCyc enzyme list, placed on PMN pathways by enzyme name (computationally predicted pathway/genome database)

Identifier: PWY-6333
Synonyms: anoxic acetaldehyde biosynthesis; flooding related acetaldehyde biosynthesis
Pathway class: Acetaldehyde Biosynthesis
Linked pathways: pyruvate -> glycolysis I (from glucose 6-phosphate)
Evidence in the reference record: experimental
References: PMID 12857811

Summary (from the reference record of this pathway):
Acetaldehyde is one of the products that are released by plants into the atmosphere. This compound is reactive and of immense interest to atmospheric chemists, who are not able to account for large amounts of biogenic acetaldehyde [PMID 19538397]. This pathway describes the biosynthesis of acetaldehyde under flooding conditions. Under these conditions acetaldehyde is primarily emmited from the roots. One source of acetaldehyde is ethanol, which is produced under anoxic conditions. The ethanol is reduced to acetaldehyde by alcohol dehydrogenase enzymes. Another source for acetaldehyde is pyruvate. The roots use glycosis as the main source of ATP under flooding, resulting in pyruvate formation. The pyruvate is decarboxylated by the pyruvate decarboxylase (PDC) to form acetaldehyde. Pyruvic decarboxylase (PDC) is essential for the survival of plants under anaerobic conditions [PMID 8806407]. Sequence comparison of cis-regulating signals of acetaldehyde dehydrogenase (adh) from different species such as Nicotiana tabacum, Pisum sativum and Zea mays showed that a short stretch of the promoter region may be involved in the anaerobic regulation of plant adh genes [PMID 3309331].

Reactions in order:
1. ethanol + NAD+ <=> acetaldehyde + NADH + H+ (EC 1.1.1.1; ALCOHOL-DEHYDROG-RXN)
   enzyme: alcohol dehydrogenase, encoded by Brara.F03778, Brara.I04626, Brara.I02676, Brara.I03313, Brara.F03690, Brara.G02153, Brara.E01766, Brara.G01003, Brara.H02239, Brara.G03494, Brara.B03667, Brara.K00769, Brara.A01229, Brara.I01811

Genes (14): Brara.F03778, Brara.I04626, Brara.I02676, Brara.I03313, Brara.F03690, Brara.G02153, Brara.E01766, Brara.G01003, Brara.H02239, Brara.G03494, Brara.B03667, Brara.K00769, Brara.A01229, Brara.I01811
